MapMan bin: Lipid metabolism > lipid degradation > phospholipase activities > phospholipase A2 activities > phospholipase A2 (pPLA2-I)
Species: Coffea canephora
Database: MapMan bin assignment (PLAZA 5.0)
Identifier: 5.7.2.2.2
Parent bin: Lipid metabolism > lipid degradation > phospholipase activities > phospholipase A2 activities

Genes assigned to this bin (1):
- Cc09_g01930
